Organism: Vreelandella hamiltonii. Proteins placed by automatic annotation (unreviewed entries).

Sub-pathway: phosphatidylglycerol from CDP-diacylglycerol
Step 2 of 2: phosphatidylglycerophosphatase (EC 3.1.3.27). Genes: pgpA (GCM10007157_26470, A0A8H9I6W7), GCM10007157_02820 (A0A8H9IT03)
  a 1,2-diacyl-sn-glycero-3-phospho-(1'-sn-glycero-3'-phosphate) + H2O = a 1,2-diacyl-sn-glycero-3-phospho-(1'-sn-glycerol) + phosphate [RHEA:33751]

Pathway: phosphatidylglycerol biosynthesis (phospholipid metabolism) in Vreelandella hamiltonii.
